RNA processing > RNA 3'-end processing > snRNA maturation > DSP snRNA processing complex > nuclease component CPSF73-I
Coffea canephora, MapMan bin assignment (PLAZA 5.0)

Identifier: 16.3.2.1.5
Parent bin: RNA processing > RNA 3'-end processing > snRNA maturation > DSP snRNA processing complex

Genes assigned to this bin (1):
- Cc02_g22840
